MapMan bin: Clade-specific metabolism > Brassicaceae > glucosinolate biosynthesis > methylthioalkylmalate dehydrogenase (IPMDH)
Species: Olea europaea
Database: MapMan bin assignment (PLAZA 5.0)
Identifier: 30.1.1.4
Parent bin: Clade-specific metabolism > Brassicaceae > glucosinolate biosynthesis

Genes assigned to this bin (1):
- Oeu055805.1
